Organism: Akanthomyces lecanii. Proteins placed by automatic annotation (unreviewed entries).

Member: cytochrome-c oxidase (EC 7.1.1.9). Genes: LLEC1_05028 (A0A179ITH3)
  4 Fe(II)-[cytochrome c] + O2 + 8 H(+)(in) = 4 Fe(III)-[cytochrome c] + 2 H2O + 4 H(+)(out) [RHEA:11436]
Other members. Genes: LLEC1_01825 (A0A179IJY1), LLEC1_07118 (A0A179IL99), LLEC1_00324 (A0A179ILJ6)

Pathway: oxidative phosphorylation (energy metabolism) in Akanthomyces lecanii.
